Organism: Roseivivax isoporae LMG 25204. Proteins placed by automatic annotation (unreviewed entries).

Sub-pathway: UDP-N-acetyl-alpha-D-glucosamine from N-acetyl-alpha-D-glucosamine 1-phosphate
Step 1 of 1: UDP-N-acetylglucosamine diphosphorylase (EC 2.7.7.23); glucosamine-1-phosphate N-acetyltransferase (EC 2.3.1.157). Genes: glmU (RISW2_23250, X7F9I0)
  N-acetyl-alpha-D-glucosamine 1-phosphate + UTP + H(+) = UDP-N-acetyl-alpha-D-glucosamine + diphosphate [RHEA:13509]
  alpha-D-glucosamine 1-phosphate + acetyl-CoA = N-acetyl-alpha-D-glucosamine 1-phosphate + CoA + H(+) [RHEA:13725]

Pathway: UDP-N-acetyl-alpha-D-glucosamine biosynthesis (nucleotide-sugar biosynthesis) in Roseivivax isoporae LMG 25204.
